Pathway: Alanine, aspartate and glutamate metabolism - Corynebacterium genitalium
KEGG pathway cgp00250
Organism: Corynebacterium genitalium (Prokaryotes > Bacteria > Actinomycetota > Corynebacterium)
The steps and any description are KEGG's general ones. This genome's genes are matched to them by orthology.
Class: Metabolism > Amino acid metabolism

GABA (gamma-Aminobutyrate) shunt (module M00027, partly present):
Step 1: L-Glutamate => 4-Aminobutanoate. Reaction R00261. No gene is listed for this step.
Step 2: 4-Aminobutanoate <=> Succinate semialdehyde. 4-Aminobutanoate + 2-Oxoglutarate <=> Succinate semialdehyde + L-Glutamate (R01648, EC 2.6.1.19). Catalysed by 4-aminobutyrate aminotransferase / (S)-3-amino-2-methylpropionate transaminase / 5-aminovalerate transaminase: gabT (KBP53_00190), gabT (KBP53_02430).
Step 3: Succinate semialdehyde => Succinate. Succinate semialdehyde + NAD+ + H2O <=> Succinate + NADH + H+ (R00713, EC 1.2.1.16). Catalysed by succinate-semialdehyde dehydrogenase / glutarate-semialdehyde dehydrogenase: KBP53_00185, KBP53_00225, KBP53_00355, KBP53_02405, KBP53_02440, KBP53_03930. Alternatively: Succinate semialdehyde + NADP+ + H2O <=> Succinate + NADPH + H+ (R00714, EC 1.2.1.16, 1.2.1.79). Catalysed by succinate-semialdehyde dehydrogenase / glutarate-semialdehyde dehydrogenase: KBP53_00185, KBP53_00225, KBP53_00355, KBP53_02405, KBP53_02440, KBP53_03930.

Further reactions:
* L-Glutamate <=> Ammonia + 2-Oxoglutarate. L-Glutamate + NADP+ + H2O <=> 2-Oxoglutarate + Ammonia + NADPH + H+ (R00248, EC 1.4.1.4). Catalysed by glutamate dehydrogenase (NADP+): gdhA (KBP53_07445).
* L-Glutamate => L-Glutamine. ATP + L-Glutamate + Ammonia <=> ADP + Orthophosphate + L-Glutamine (R00253, EC 6.3.1.2). Catalysed by glutamine synthetase: glnA (KBP53_08085), glnA (KBP53_08150).
* L-Glutamine => Ammonia + L-Glutamate. L-Glutamine + H2O <=> L-Glutamate + Ammonia (R00256, EC 3.5.1.2, 6.3.5.5). Catalysed by carbamoyl-phosphate synthase large subunit: carB (KBP53_06425); carbamoyl-phosphate synthase small subunit: carA (KBP53_06430); phosphoribosylformylglycinamidine synthase subunit PurQ / glutaminase: purQ (KBP53_09610).
* L-Glutamine => Carbamoyl phosphate. 2 ATP + L-Glutamine + HCO3- + H2O <=> 2 ADP + Orthophosphate + L-Glutamate + Carbamoyl phosphate (R00575, EC 6.3.5.5). Catalysed by carbamoyl-phosphate synthase large subunit: carB; carbamoyl-phosphate synthase small subunit: carA.
* L-Glutamine => D-Glucosamine 6-phosphate. L-Glutamine + D-Fructose 6-phosphate <=> L-Glutamate + D-Glucosamine 6-phosphate (R00768, EC 2.6.1.16). Catalysed by glutamine---fructose-6-phosphate transaminase (isomerizing): glmS (KBP53_01995).
* L-Glutamine => 5-Phosphoribosylamine. 5-Phosphoribosylamine + Diphosphate + L-Glutamate <=> L-Glutamine + 5-Phospho-alpha-D-ribose 1-diphosphate + H2O (R01072, EC 2.4.2.14). Catalysed by amidophosphoribosyltransferase: purF (KBP53_09580).
* L-Alanine <=> Pyruvate. L-Alanine + 2-Oxoglutarate <=> Pyruvate + L-Glutamate (R00258, EC 2.6.1.2). Catalysed by alanine-synthesizing transaminase: KBP53_10405.
* L-Asparagine => L-Aspartate. L-Asparagine + H2O <=> L-Aspartate + Ammonia (R00485, EC 3.5.1.1). Catalysed by L-asparaginase: KBP53_07740.
* L-Aspartate => Fumarate. L-Aspartate <=> Fumarate + Ammonia (R00490, EC 4.3.1.1). Catalysed by aspartate ammonia-lyase: aspA (KBP53_06020).
* L-Aspartate <=> L-Asparagine. ATP + L-Aspartate + L-Glutamine + H2O <=> AMP + Diphosphate + L-Asparagine + L-Glutamate (R00578, EC 6.3.5.4). Catalysed by asparagine synthase (glutamine-hydrolysing): asnB (KBP53_07980).
* L-Aspartate => N6-(1,2-Dicarboxyethyl)-AMP. GTP + IMP + L-Aspartate <=> GDP + Orthophosphate + N6-(1,2-Dicarboxyethyl)-AMP (R01135, EC 6.3.4.4). Catalysed by adenylosuccinate synthase: KBP53_10140.
* N6-(1,2-Dicarboxyethyl)-AMP => Fumarate. N6-(1,2-Dicarboxyethyl)-AMP <=> Fumarate + AMP (R01083, EC 4.3.2.2). Catalysed by adenylosuccinate lyase: purB (KBP53_09655).
* L-Aspartate => N-Carbamoyl-L-aspartate. Carbamoyl phosphate + L-Aspartate <=> Orthophosphate + N-Carbamoyl-L-aspartate (R01397, EC 2.1.3.2). Catalysed by aspartate carbamoyltransferase catalytic subunit: KBP53_06440.
* L-Aspartate => N-(L-Arginino)succinate. ATP + L-Citrulline + L-Aspartate <=> AMP + Diphosphate + N-(L-Arginino)succinate (R01954, EC 6.3.4.5). Catalysed by argininosuccinate synthase: KBP53_05660.
* N-(L-Arginino)succinate => Fumarate. N-(L-Arginino)succinate <=> Fumarate + L-Arginine (R01086, EC 4.3.2.1). Catalysed by argininosuccinate lyase: argH (KBP53_05665).
